L-phenylalanine degradation in Sphingobium boeckii

Class: Amino-acid degradation. Proteins placed by automatic annotation (unreviewed entries).

Sub-pathway: acetoacetate and fumarate from L-phenylalanine
Step 1 of 6: phenylalanine 4-monooxygenase (EC 1.14.16.1). Genes: FHS49_000780 (A0A7W9AG22)
  (6R)-L-erythro-5,6,7,8-tetrahydrobiopterin + L-phenylalanine + O2 = (4aS,6R)-4a-hydroxy-L-erythro-5,6,7,8-tetrahydrobiopterin + L-tyrosine [RHEA:20273]
Step 4 of 6: homogentisate 1,2-dioxygenase (EC 1.13.11.5). Genes: hmgA (FHS49_002845, A0A7W9AJV8)
  homogentisate + O2 = 4-maleylacetoacetate + H(+) [RHEA:15449]
